Siroheme biosynthesis in Ophiocordyceps australis

Class: Porphyrin-containing compound metabolism. Proteins placed by automatic annotation (unreviewed entries).

Sub-pathway: sirohydrochlorin from precorrin-2
Step 1 of 1: precorrin-2 dehydrogenase (EC 1.3.1.76). Genes: CDD81_2189 (A0A2C5XZH8), CDD82_5517 (A0A2C5ZRV5)
  precorrin-2 + NAD(+) = sirohydrochlorin + NADH + 2 H(+) [RHEA:15613]
